Glycine, serine and threonine metabolism - Bacteroidales bacterium CF
KEGG pathway bacc00260
Organism: Bacteroidales bacterium CF (Prokaryotes > Bacteria > Bacteroidota > unclassified Bacteroidales)
Genes are placed on KEGG's reference pathway by orthology. The organism may not use every step.
Class: Metabolism > Amino acid metabolism

Threonine biosynthesis, aspartate => homoserine => threonine (module M00018, complete in this genome)
(1) L-Aspartate => 4-Phospho-L-aspartate. ATP + L-Aspartate <=> ADP + 4-Phospho-L-aspartate (R00480, EC 2.7.2.4). Catalysed by bifunctional aspartokinase / homoserine dehydrogenase 1: thrA (BRDCF_p415), BRDCF_p1609.
(2) 4-Phospho-L-aspartate => L-Aspartate 4-semialdehyde. L-Aspartate 4-semialdehyde + Orthophosphate + NADP+ <=> 4-Phospho-L-aspartate + NADPH + H+ (R02291, EC 1.2.1.11). Catalysed by aspartate-semialdehyde dehydrogenase: asd (BRDCF_p414).
(3) L-Aspartate 4-semialdehyde <=> L-Homoserine. L-Homoserine + NAD+ <=> L-Aspartate 4-semialdehyde + NADH + H+ (R01773, EC 1.1.1.3). Catalysed by bifunctional aspartokinase / homoserine dehydrogenase 1: thrA, BRDCF_p1609. Alternatively: L-Homoserine + NADP+ <=> L-Aspartate 4-semialdehyde + NADPH + H+ (R01775, EC 1.1.1.3). Catalysed by bifunctional aspartokinase / homoserine dehydrogenase 1: thrA, BRDCF_p1609.
(4) L-Homoserine => O-Phospho-L-homoserine. ATP + L-Homoserine <=> ADP + O-Phospho-L-homoserine (R01771, EC 2.7.1.39). Catalysed by homoserine kinase: thrB (BRDCF_p413).
(5) O-Phospho-L-homoserine => L-Threonine. O-Phospho-L-homoserine + H2O <=> L-Threonine + Orthophosphate (R01466, EC 4.2.3.1). Catalysed by threonine synthase: thrC (BRDCF_p412), BRDCF_p2092.

Glycine cleavage system (module M00621, complete in this genome)
(1) Glycine + Lipoylprotein <=> [Protein]-S8-aminomethyldihydrolipoyllysine + CO2 (R03425, EC 1.4.4.2). Catalysed by glycine cleavage system P protein (glycine dehydrogenase): gcvP (BRDCF_p155).
(2) [Protein]-S8-aminomethyldihydrolipoyllysine + Tetrahydrofolate <=> Dihydrolipoylprotein + 5,10-Methylenetetrahydrofolate + Ammonia (R04125, EC 2.1.2.10). Catalysed by glycine cleavage system T protein (aminomethyltransferase): gcvT (BRDCF_p1621).
(3) Dihydrolipoylprotein => Lipoylprotein. Dihydrolipoylprotein + NAD+ <=> Lipoylprotein + NADH + H+ (R03815, EC 1.8.1.4). Catalysed by dihydrolipoyl dehydrogenase: lpd (BRDCF_p763), bfmBC (BRDCF_p1909).
(4) From the substrate of step 2: Glycine + Tetrahydrofolate => Ammonia + 5,10-Methylenetetrahydrofolate. Glycine + Tetrahydrofolate + NAD+ <=> 5,10-Methylenetetrahydrofolate + Ammonia + CO2 + NADH + H+ (R01221, EC 1.4.1.27). Catalysed by glycine cleavage system P protein (glycine dehydrogenase): gcvP; dihydrolipoyl dehydrogenase: lpd, bfmBC; glycine cleavage system T protein (aminomethyltransferase): gcvT; glycine cleavage system H protein: gcvH (BRDCF_p2307).

Serine biosynthesis, glycerate-3P => serine (module M00020, partly present)
(1) 3-Phospho-D-glycerate <=> 3-Phosphonooxypyruvate. 3-Phospho-D-glycerate + NAD+ <=> 3-Phosphonooxypyruvate + NADH + H+ (R01513, EC 1.1.1.95). Catalysed by D-3-phosphoglycerate dehydrogenase / 2-oxoglutarate reductase: serA (BRDCF_p461).
(2) 3-Phosphonooxypyruvate <=> O-Phospho-L-serine. O-Phospho-L-serine + 2-Oxoglutarate <=> 3-Phosphonooxypyruvate + L-Glutamate (R04173, EC 2.6.1.52). Catalysed by phosphoserine aminotransferase: serC (BRDCF_p462).
(3) O-Phospho-L-serine => L-Serine. Reaction R00582. No gene is listed for this step.

Further reactions
Glycine <=> L-Serine. 5,10-Methylenetetrahydrofolate + Glycine + H2O <=> Tetrahydrofolate + L-Serine (R00945, EC 2.1.2.1). Catalysed by glycine hydroxymethyltransferase: glyA (BRDCF_p326).
L-Serine => Pyruvate. L-Serine <=> Pyruvate + Ammonia (R00220, EC 4.3.1.17, 4.3.1.19). Catalysed by L-serine dehydratase: sdaA (BRDCF_p798); threonine dehydratase: ilvA (BRDCF_p650).
L-Threonine <=> Glycine. L-Threonine <=> Glycine + Acetaldehyde (R00751, EC 4.1.2.48). Catalysed by threonine aldolase: ltaE (BRDCF_p2308).
Glycine <=> L-2-Amino-3-oxobutanoic acid. Acetyl-CoA + Glycine <=> CoA + L-2-Amino-3-oxobutanoic acid (R00371, EC 2.3.1.29). Catalysed by glycine C-acetyltransferase: kbl (BRDCF_p86), BRDCF_p840.
Glycine <=> L-Allothreonine. L-Allothreonine <=> Glycine + Acetaldehyde (R06171, EC 4.1.2.48). Catalysed by threonine aldolase: ltaE.
L-Allothreonine => L-2-Amino-3-oxobutanoic acid. L-Allothreonine + NADP+ <=> L-2-Amino-3-oxobutanoic acid + NADPH + H+ (R10851, EC 1.1.1.381). Catalysed by 3-hydroxy acid dehydrogenase / malonic semialdehyde reductase: ydfG (BRDCF_p1086).
L-Threonine => 2-Oxobutanoate. L-Threonine <=> 2-Oxobutanoate + Ammonia (R00996, EC 4.3.1.19). Catalysed by threonine dehydratase: ilvA.
L-Serine <=> D-Serine (R00589, EC 5.1.1.10). Catalysed by amino-acid racemase: BRDCF_p670.
L-Serine => Phosphatidylserine. CDP-diacylglycerol + L-Serine <=> CMP + Phosphatidylserine (R01800, EC 2.7.8.8). Catalysed by CDP-diacylglycerol---serine O-phosphatidyltransferase: pssA (BRDCF_p1167).
L-Serine => L-Tryptophan. L-Serine + Indoleglycerol phosphate <=> L-Tryptophan + D-Glyceraldehyde 3-phosphate + H2O (R02722, EC 4.2.1.20). Catalysed by tryptophan synthase beta chain: trpB2 (BRDCF_p1877).
D-Glycerate => 2-Phospho-D-glycerate. D-Glycerate + ATP <=> 2-Phospho-D-glycerate + ADP (R08572, EC 2.7.1.165). Catalysed by glycerate 2-kinase: BRDCF_p64.
2-Phospho-D-glycerate <=> 3-Phospho-D-glycerate (R01518, EC 5.4.2.12). Catalysed by 2,3-bisphosphoglycerate-independent phosphoglycerate mutase: gpmI (BRDCF_p2207).

Modules complete in this genome
Threonine biosynthesis, aspartate => homoserine => threonine (M00018)
Glycine cleavage system (M00621)
